A KEGG organism pathway
Organism: Jeongeupia wiesaeckerbachi (Prokaryotes > Bacteria > Betaproteobacteria > Jeongeupia)
Derived from the reference map by orthology, which does not show that the pathway is active here.
Only part of this genome's gene assignments is listed here.

## Reactions
- Glycerol => sn-Glycerol 3-phosphate. ATP + Glycerol <=> ADP + sn-Glycerol 3-phosphate (R00847, EC 2.7.1.30). Catalysed by glycerol kinase: glpK (R0382_000229).
- Acyl phosphate + sn-Glycerol 3-phosphate => 1-Acyl-sn-glycerol 3-phosphate. Acyl phosphate + sn-Glycerol 3-phosphate <=> 1-Acyl-sn-glycerol 3-phosphate + Orthophosphate (R12241, EC 2.3.1.275). Catalysed by acyl phosphate:glycerol-3-phosphate acyltransferase: plsY (R0382_003216).
- Acyl-[acyl-carrier protein] => Acyl phosphate. Acyl-[acyl-carrier protein] + Orthophosphate <=> Acyl phosphate + Acyl-carrier protein (R12240, EC 2.3.1.274). Catalysed by phosphate acyltransferase: plsX (R0382_002066).

Name of this pathway: Glycerolipid metabolism - Jeongeupia wiesaeckerbachi
KEGG pathway jwk00561
Class: Metabolism > Lipid metabolism
